Purine nucleoside salvage in Thryothorus ludovicianus

Class: Purine metabolism. Proteins placed by automatic annotation (unreviewed entries).

Member: purine-nucleoside phosphorylase (EC 2.4.2.1). Genes: Pnp (THRLUD_R10678, A0A7K7YAC8)
  guanosine + phosphate = alpha-D-ribose 1-phosphate + guanine [RHEA:13233]
  inosine + phosphate = alpha-D-ribose 1-phosphate + hypoxanthine [RHEA:27646]
  2'-deoxyinosine + phosphate = 2-deoxy-alpha-D-ribose 1-phosphate + hypoxanthine [RHEA:27750]
  2'-deoxyguanosine + phosphate = 2-deoxy-alpha-D-ribose 1-phosphate + guanine [RHEA:27738]
